# Cell cycle organisation > mitosis and meiosis > meiotic recombination > meiotic crossover > class II interference-insensitive crossover pathway > MUS81-dependent pathway

Organism: Arabidopsis thaliana
Source: MapMan bin assignment (PLAZA 5.0)

Cell cycle organisation > mitosis and meiosis > meiotic recombination > meiotic crossover > class II interference-insensitive crossover pathway > MUS81-dependent pathway > MUS81-EME1 Holliday junction cleavage heterodimer (4):
EME1B, AT5G39770, EME1A, MUS81

Identifier: 13.3.5.5.2.1
Parent bin: Cell cycle organisation > mitosis and meiosis > meiotic recombination > meiotic crossover > class II interference-insensitive crossover pathway
Child terms with annotated genes: Cell cycle organisation > mitosis and meiosis > meiotic recombination > meiotic crossover > class II interference-insensitive crossover pathway > MUS81-dependent pathway > MUS81-EME1 Holliday junction cleavage heterodimer (4)
